# Vesicle trafficking > Golgi-ER retrograde trafficking > protein cargo receptor activities > cargo receptor (ERV-A)

Organism: Trifolium pratense
Source: MapMan bin assignment (PLAZA 5.0)

Genes assigned to this bin (3):
- TPR.G10441
- TPR.G31689
- TPR.G8269

Identifier: 22.2.2.1
Parent bin: Vesicle trafficking > Golgi-ER retrograde trafficking > protein cargo receptor activities
